Prephenate biosynthesis in Acinetobacter courvalinii

Class: Metabolic intermediate biosynthesis. Proteins placed by automatic annotation (unreviewed entries).

Sub-pathway: prephenate from chorismate
Step 1 of 1: chorismate mutase (EC 5.4.99.5); prephenate dehydratase (EC 4.2.1.51). Genes: F888_02488 (N9RDD2)
  chorismate = prephenate [RHEA:13897]
  prephenate + H(+) = 3-phenylpyruvate + CO2 + H2O [RHEA:21648]
